Pathway: RNA degradation - Sphingomonas bisphenolicum
KEGG pathway sbin03018
Organism: Sphingomonas bisphenolicum (Prokaryotes > Bacteria > Alphaproteobacteria > Sphingomonas)
Genes are placed on KEGG's reference pathway by orthology. The organism may not use every step.
Class: Genetic Information Processing > Folding, sorting and degradation

[Genes]
* ialA (SBA_ch1_25320): RNA pyrophosphohydrolase [K08311; EC 3.6.1.-]
* SBA_ch1_02690: hypothetical protein [K08300; EC 3.1.26.12]
* eno (SBA_ch1_30170): enolase [K01689; EC 4.2.1.11]
* pnp (SBA_ch1_17690): polyribonucleotide nucleotidyltransferase [K00962; EC 2.7.7.8]
* SBA_ch1_26090: DEAD/DEAH box helicase [K11927; EC 5.6.2.7]
* rnr (SBA_ch1_26260): ribonuclease R [K12573; EC 3.1.13.1]
* deaD (SBA_ch1_34530): DEAD/DEAH box helicase [K05592; EC 5.6.2.7]
* recQ (SBA_ch1_11720): ATP-dependent DNA helicase RecQ [K03654; EC 5.6.2.4]
* rho (SBA_ch1_05280): transcription termination factor Rho [K03628]
* SBA_ch1_22910: MBL fold hydrolase [K12574; EC 3.1.-.-]
* dnaK (SBA_ch1_13710): chaperone protein DnaK [K04043]
* groL2 (SBA_ch1_17800): 60 kDa chaperonin 2 [K04077; EC 5.6.1.7]
* groL1 (SBA_pBAR3_1580): 60 kDa chaperonin 1 [K04077; EC 5.6.1.7]
* SBA_ch1_23550: hypothetical protein [K03666]
* ppk (SBA_ch1_00640): polyphosphate kinase [K00937; EC 2.7.4.1]
* SBA_ch1_02090: polyphosphate kinase 2 [K22468; EC 2.7.4.34]
* SBA_ch1_26410: poly(A) polymerase [K00970; EC 2.7.7.19]
